Lipid A biosynthesis in Tolypothrix sp. PCC 7601

Genome GCF_025677855.1 (Cyanobacteriota); 4 of 9 orthologous groups present.

- LpxA, Acyl-[acyl carrier protein]--UDP-N-acetylglucosamine O-acyltransferase (COG1043; EC 2.3.1.129): HG267_RS29145 (WP_045871166.1, 272 aa)
- LpxC, UDP-3-O-acyl-N-acetylglucosamine deacetylase (COG0774; EC 3.5.1.108): HG267_RS29135 (WP_045871164.1, 281 aa)
- LpxD, UDP-3-O-[3-hydroxymyristoyl] glucosamine N-acyltransferase (COG1044; EC 2.3.1.191): HG267_RS01885 (WP_045869822.1, 343 aa)
- LpxB, Lipid A disaccharide synthetase (COG0763; EC 2.4.1.182): HG267_RS29150 (WP_045871167.1, 384 aa), HG267_RS33775 (WP_045874073.1, 416 aa)
Not found in this genome: LpxK (COG1663), KdsA (COG2877), KdsB (COG1212), KdtA (COG1519), LpxP (COG1560)
